A KEGG organism pathway
Organism: Proteiniclasticum sp. QWL-01 (Prokaryotes > Bacteria > Clostridia > Proteiniclasticum)
Derived from the reference map by orthology, which does not show that the pathway is active here.
Only part of this genome's gene assignments is listed here.

Reactions:
L-Tyrosine => L-Tyrosyl-tRNA(Tyr). ATP + L-Tyrosine + tRNA(Tyr) <=> AMP + Diphosphate + L-Tyrosyl-tRNA(Tyr) (R02918, EC 6.1.1.1). Catalysed by tyrosyl-tRNA synthetase: tyrS (P6M73_05430), tyrS (P6M73_05655).
L-Arginine => L-Arginyl-tRNA(Arg). ATP + L-Arginine + tRNA(Arg) <=> AMP + Diphosphate + L-Arginyl-tRNA(Arg) (R03646, EC 6.1.1.19). Catalysed by arginyl-tRNA synthetase: argS (P6M73_06570).
L-Asparagine => L-Asparaginyl-tRNA(Asn). ATP + L-Asparagine + tRNA(Asn) <=> AMP + Diphosphate + L-Asparaginyl-tRNA(Asn) (R03648, EC 6.1.1.22). Catalysed by asparaginyl-tRNA synthetase: asnS (P6M73_14935).
L-Asparaginyl-tRNA(Asn) => L-Aspartyl-tRNA(Asn). L-Asparaginyl-tRNA(Asn) + L-Glutamate + Orthophosphate + ADP <=> L-Aspartyl-tRNA(Asn) + L-Glutamine + ATP + H2O (R04212, EC 6.3.5.6). Catalysed by aspartyl-tRNA(Asn)/glutamyl-tRNA(Gln) amidotransferase subunit A: gatA (P6M73_12585); aspartyl-tRNA(Asn)/glutamyl-tRNA(Gln) amidotransferase subunit B: gatB (P6M73_12580); aspartyl-tRNA(Asn)/glutamyl-tRNA(Gln) amidotransferase subunit C: gatC (P6M73_12590).
L-Cysteine => L-Cysteinyl-tRNA(Cys). ATP + L-Cysteine + tRNA(Cys) <=> AMP + Diphosphate + L-Cysteinyl-tRNA(Cys) (R03650, EC 6.1.1.16). Catalysed by cysteinyl-tRNA synthetase: cysS (P6M73_14110).
Glutaminyl-tRNA => L-Glutamyl-tRNA(Gln). Glutaminyl-tRNA + L-Glutamate + Orthophosphate + ADP <=> L-Glutamyl-tRNA(Gln) + L-Glutamine + ATP + H2O (R03905, EC 6.3.5.7). Catalysed by aspartyl-tRNA(Asn)/glutamyl-tRNA(Gln) amidotransferase subunit A: gatA; aspartyl-tRNA(Asn)/glutamyl-tRNA(Gln) amidotransferase subunit B: gatB; aspartyl-tRNA(Asn)/glutamyl-tRNA(Gln) amidotransferase subunit C: gatC.
L-Histidine => L-Histidyl-tRNA(His). ATP + L-Histidine + tRNA(His) <=> AMP + Diphosphate + L-Histidyl-tRNA(His) (R03655, EC 6.1.1.21). Catalysed by histidyl-tRNA synthetase: hisS (P6M73_13740).
L-Isoleucine => L-Isoleucyl-tRNA(Ile). ATP + L-Isoleucine + tRNA(Ile) <=> AMP + Diphosphate + L-Isoleucyl-tRNA(Ile) (R03656, EC 6.1.1.5). Catalysed by isoleucyl-tRNA synthetase: ileS (P6M73_15160).
L-Leucine => L-Leucyl-tRNA. ATP + L-Leucine + tRNA(Leu) <=> AMP + Diphosphate + L-Leucyl-tRNA (R03657, EC 6.1.1.4). Catalysed by leucyl-tRNA synthetase: leuS (P6M73_05475).
L-Lysine => L-Lysyl-tRNA. ATP + L-Lysine + tRNA(Lys) <=> AMP + Diphosphate + L-Lysyl-tRNA (R03658, EC 6.1.1.6). Catalysed by lysyl-tRNA synthetase, class II: lysS (P6M73_14140).
L-Methionyl-tRNA + 10-Formyltetrahydrofolate <=> Tetrahydrofolate + N-Formylmethionyl-tRNA (R03940, EC 2.1.2.9). Catalysed by methionyl-tRNA formyltransferase: fmt (P6M73_07170).
L-Phenylalanine => L-Phenylalanyl-tRNA(Phe). ATP + L-Phenylalanine + tRNA(Phe) <=> AMP + Diphosphate + L-Phenylalanyl-tRNA(Phe) (R03660, EC 6.1.1.20). Catalysed by phenylalanyl-tRNA synthetase beta chain: pheT (P6M73_09395).
L-Proline => L-Prolyl-tRNA(Pro). ATP + L-Proline + tRNA(Pro) <=> AMP + Diphosphate + L-Prolyl-tRNA(Pro) (R03661, EC 6.1.1.15). Catalysed by prolyl-tRNA synthetase: proS (P6M73_03915).
L-Serine => L-Seryl-tRNA(Ser). ATP + L-Serine + tRNA(Ser) <=> AMP + Diphosphate + L-Seryl-tRNA(Ser) (R03662, EC 6.1.1.11). Catalysed by seryl-tRNA synthetase: serS (P6M73_09480).
L-Threonine => L-Threonyl-tRNA(Thr). ATP + L-Threonine + tRNA(Thr) <=> AMP + Diphosphate + L-Threonyl-tRNA(Thr) (R03663, EC 6.1.1.3). Catalysed by threonyl-tRNA synthetase: thrS (P6M73_11635).
L-Tryptophan => L-Tryptophanyl-tRNA(Trp). ATP + L-Tryptophan + tRNA(Trp) <=> AMP + Diphosphate + L-Tryptophanyl-tRNA(Trp) (R03664, EC 6.1.1.2). Catalysed by tryptophanyl-tRNA synthetase: trpS (P6M73_05385).
L-Aspartate => L-Aspartyl-tRNA(Asp). tRNA(Asp) + L-Aspartate + ATP <=> L-Aspartyl-tRNA(Asp) + Diphosphate + AMP (R05577, EC 6.1.1.12). Catalysed by aspartyl-tRNA synthetase: aspS (P6M73_06995).
L-Glutamate => L-Glutamyl-tRNA(Glu). tRNA(Glu) + L-Glutamate + ATP <=> L-Glutamyl-tRNA(Glu) + Diphosphate + AMP (R05578, EC 6.1.1.17). Catalysed by glutamyl-tRNA synthetase: gltX (P6M73_09660).
L-Serine => L-Seryl-tRNA(Sec). ATP + L-Serine + tRNA(Sec) <=> AMP + Diphosphate + L-Seryl-tRNA(Sec) (R08218, EC 6.1.1.11). Catalysed by seryl-tRNA synthetase: serS.
L-Seryl-tRNA(Sec) => L-Selenocysteinyl-tRNA(Sec). L-Seryl-tRNA(Sec) + Selenophosphoric acid <=> L-Selenocysteinyl-tRNA(Sec) + Orthophosphate (R08219, EC 2.9.1.1). Catalysed by L-seryl-tRNA(Ser) seleniumtransferase: selA (P6M73_01310).

Other genes on the map:
P6M73_13955: tRNA-Asn [K14220]

Name of this pathway: Aminoacyl-tRNA biosynthesis - Proteiniclasticum sp. QWL-01
KEGG pathway proq00970
Class: Genetic Information Processing > Translation
